L-phenylalanine biosynthesis in Candidatus Pantoea floridensis

Class: Amino-acid biosynthesis. Proteins placed by automatic annotation (unreviewed entries).

Sub-pathway: phenylpyruvate from prephenate
Step 1 of 1: prephenate dehydratase (EC 4.2.1.51); chorismate mutase (EC 5.4.99.5). Genes: SAMN06273570_2800 (A0A286BW60)
  prephenate + H(+) = 3-phenylpyruvate + CO2 + H2O [RHEA:21648]
  chorismate = prephenate [RHEA:13897]
